# Steroid biosynthesis - Bactrocera dorsalis (oriental fruit fly)
KEGG pathway bdr00100
Organism: Bactrocera dorsalis (oriental fruit fly) (Eukaryotes > Animals > Insects > Diptera)
The steps and any description are KEGG's general ones. This genome's genes are matched to them by orthology.
Class: Metabolism > Lipid metabolism

[Reactions]
  4,4-Dimethyl-5alpha-cholesta-8,14,24-trien-3beta-ol => 14-Demethyllanosterol. 14-Demethyllanosterol + NADP+ <=> 4,4-Dimethyl-5alpha-cholesta-8,14,24-trien-3beta-ol + NADPH + H+ (R05639, EC 1.3.1.70). Catalysed by Delta14-sterol reductase (lamin-B receptor): LBR (105223860).
  Cholesterol <=> Cholesterol ester. Acyl-CoA + Cholesterol <=> CoA + Cholesterol ester (R01461, EC 2.3.1.26). Catalysed by sterol O-acyltransferase: 105223844, 105223866.
  Cholesterol ester => Cholesterol. Cholesterol ester + H2O <=> Cholesterol + Fatty acid (R01462, EC 3.1.1.13). Catalysed by lysosomal acid lipase/cholesteryl ester hydrolase: 105224212, 105229906, 105224715.
